Histidine biosynthesis in Parachlamydia acanthamoebae UV-7

Genome GCF_000253035.1 (Chlamydiota); 1 of 11 orthologous groups present.

- PrsA, Phosphoribosylpyrophosphate synthetase (COG0462; EC 2.7.6.1): PUV_RS07460 (WP_013925058.1, 320 aa)
  D-ribose 5-phosphate + ATP = 5-phospho-alpha-D-ribose 1-diphosphate + AMP + H(+)
Not found in this genome: HisG (COG0040), HisI2 (COG0140), HisI1 (COG0139), HisA (COG0106), HisF (COG0107), HisH (COG0118), HisB2 (COG0131), HisB1/GmhB (COG0241), HIS2 (COG1387), HisD (COG0141)
